MapMan bin: Cell wall organisation > cutin and suberin > cutin polyester biosynthesis > lysophospholipase (BDG)
Species: Avicennia marina
Database: MapMan bin assignment (PLAZA 5.0)
Identifier: 21.9.5.1
Parent bin: Cell wall organisation > cutin and suberin > cutin polyester biosynthesis

Genes assigned to this bin (4):
MSTRG.12216, MSTRG.2024, MSTRG.24874, MSTRG.26207
